L-valine biosynthesis in Thermoclostridium caenicola

Class: Amino-acid biosynthesis. Proteins placed by automatic annotation (unreviewed entries).

Sub-pathway: L-valine from pyruvate
Step 1 of 4: acetolactate synthase (EC 2.2.1.6). Genes: SAMN05444373_10438 (A0A1M6IGY5), SAMN05444373_104315 (A0A1M6IHI4), SAMN05444373_104316 (A0A1M6IHM6)
  2 pyruvate + H(+) = (2S)-2-acetolactate + CO2 [RHEA:25249]
Step 2 of 4: ketol-acid reductoisomerase (NADP(+)) (EC 1.1.1.86); ketol-acid reductoisomerase [NAD(P)(+)] (EC 1.1.1.383). Genes: ilvC (SAMN05444373_104314, A0A1M6IHG1)
  (2R)-2,3-dihydroxy-3-methylbutanoate + NADP(+) = (2S)-2-acetolactate + NADPH + H(+) [RHEA:22068]
  (2R,3R)-2,3-dihydroxy-3-methylpentanoate + NADP(+) = (S)-2-ethyl-2-hydroxy-3-oxobutanoate + NADPH + H(+) [RHEA:13493]
Step 3 of 4: dihydroxy-acid dehydratase (EC 4.2.1.9). Genes: ilvD (SAMN05444373_10439, A0A1M6IGW1)
  (2R,3R)-2,3-dihydroxy-3-methylpentanoate = (S)-3-methyl-2-oxopentanoate + H2O [RHEA:27694]
  (2R)-2,3-dihydroxy-3-methylbutanoate = 3-methyl-2-oxobutanoate + H2O [RHEA:24809]
Step 4 of 4: branched-chain-amino-acid transaminase (EC 2.6.1.42). Genes: SAMN05444373_10708 (A0A1M6K8A2)
  L-valine + 2-oxoglutarate = 3-methyl-2-oxobutanoate + L-glutamate [RHEA:24813]
  L-leucine + 2-oxoglutarate = 4-methyl-2-oxopentanoate + L-glutamate [RHEA:18321]
  L-isoleucine + 2-oxoglutarate = (S)-3-methyl-2-oxopentanoate + L-glutamate [RHEA:24801]
